A KEGG organism pathway
Organism: Fusarium keratoplasticum (Eukaryotes > Fungi > Ascomycetes > Sordariomycetes)
Derived from the reference map by orthology, which does not show that the pathway is active here.

## Reaction sequence 1
Step 1: D-Fructose 6-phosphate => D-Glucosamine 6-phosphate. L-Glutamine + D-Fructose 6-phosphate <=> L-Glutamate + D-Glucosamine 6-phosphate (R00768, EC 2.6.1.16). Catalysed by glutamine---fructose-6-phosphate transaminase (isomerizing): NCS57_00063900.
Step 2: D-Glucosamine 6-phosphate => N-Acetyl-D-glucosamine 6-phosphate. Acetyl-CoA + D-Glucosamine 6-phosphate <=> CoA + N-Acetyl-D-glucosamine 6-phosphate (R02058, EC 2.3.1.4). Catalysed by glucosamine-phosphate N-acetyltransferase: NCS57_00447800.
Step 3: N-Acetyl-D-glucosamine 6-phosphate <=> N-Acetyl-alpha-D-glucosamine 1-phosphate (R08193, EC 5.4.2.3). Catalysed by phosphoacetylglucosamine mutase: NCS57_00066100.
Step 4: N-Acetyl-alpha-D-glucosamine 1-phosphate => UDP-N-acetyl-alpha-D-glucosamine. UTP + N-Acetyl-alpha-D-glucosamine 1-phosphate <=> Diphosphate + UDP-N-acetyl-alpha-D-glucosamine (R00416, EC 2.7.7.23). Catalysed by UDP-N-acetylglucosamine/UDP-N-acetylgalactosamine diphosphorylase: NCS57_00139200.

## Reaction sequence 2
Step 1: alpha-D-Glucose => alpha-D-Glucose 6-phosphate. ATP + alpha-D-Glucose <=> ADP + alpha-D-Glucose 6-phosphate (R01786, EC 2.7.1.1). Catalysed by hexokinase: NCS57_00099100, NCS57_00393900, NCS57_00399900.
Step 2: alpha-D-Glucose 6-phosphate <=> D-Glucose 1-phosphate. D-Glucose 1-phosphate <=> alpha-D-Glucose 6-phosphate (R00959, EC 5.4.2.2). Catalysed by phosphoglucomutase: NCS57_00110700.
Step 3: D-Glucose 1-phosphate <=> UDP-glucose. UTP + D-Glucose 1-phosphate <=> Diphosphate + UDP-glucose (R00289, EC 2.7.7.9). Catalysed by UTP--glucose-1-phosphate uridylyltransferase: NCS57_00097000.

## Reaction sequence 3
Step 1: D-Mannose => D-Mannose 6-phosphate. ATP + D-Mannose <=> ADP + D-Mannose 6-phosphate (R01326, EC 2.7.1.1). Catalysed by hexokinase: NCS57_00099100, NCS57_00393900, NCS57_00399900.
Step 2: D-Mannose 6-phosphate <=> D-Mannose 1-phosphate (R01818, EC 5.4.2.8). Catalysed by phosphomannomutase: NCS57_00593700.
Step 3: D-Mannose 1-phosphate <=> GDP-mannose. GTP + D-Mannose 1-phosphate <=> Diphosphate + GDP-mannose (R00885, EC 2.7.7.13). Catalysed by mannose-1-phosphate guanylyltransferase: NCS57_00309400, NCS57_00399800.

## Reaction sequence 4
Step 1: alpha-D-Galactose => alpha-D-Galactose 1-phosphate. ATP + alpha-D-Galactose <=> ADP + alpha-D-Galactose 1-phosphate (R01092, EC 2.7.1.6). Catalysed by galactokinase: NCS57_00830300.
Step 2: alpha-D-Galactose 1-phosphate <=> UDP-alpha-D-galactose. UDP-glucose + alpha-D-Galactose 1-phosphate <=> D-Glucose 1-phosphate + UDP-alpha-D-galactose (R00955, EC 2.7.7.12). Catalysed by UDPglucose--hexose-1-phosphate uridylyltransferase: NCS57_01016000.

## Reaction sequence 5
Step 1: UDP-glucose <=> UDP-alpha-D-galactose (R00291, EC 5.1.3.2). Catalysed by UDP-glucose 4-epimerase: NCS57_00957400, NCS57_01012700.
Step 2: UDP-alpha-D-galactose <=> UDP-alpha-D-galactofuranose (R00505, EC 5.4.99.9). Catalysed by UDP-galactopyranose mutase: NCS57_00573500, NCS57_00783000.

## Reaction sequence 6 (genes listed for only part of it)
Step 1: UDP-glucose => UDP-glucuronate. UDP-glucose + H2O + 2 NAD+ <=> UDP-glucuronate + 2 NADH + 2 H+ (R00286, EC 1.1.1.22). Catalysed by UDPglucose 6-dehydrogenase: NCS57_00842200.
Step 2: UDP-glucuronate => UDP-D-xylose. UDP-glucuronate <=> UDP-D-xylose + CO2 (R01384, EC 4.1.1.35). Catalysed by UDP-glucuronate decarboxylase: NCS57_00353500.
Step 3: UDP-D-xylose <=> UDP-L-arabinose. Reaction R01473. No gene is listed for this step.

## Further reactions
  N-Acetyl-alpha-D-galactosamine 1-phosphate <=> UDP-N-acetyl-D-galactosamine. UTP + N-Acetyl-alpha-D-galactosamine 1-phosphate <=> Diphosphate + UDP-N-acetyl-D-galactosamine (R10183, EC 2.7.7.83). Catalysed by UDP-N-acetylglucosamine/UDP-N-acetylgalactosamine diphosphorylase: NCS57_00139200.
  D-Fructose 6-phosphate <=> D-Mannose 6-phosphate. D-Mannose 6-phosphate <=> D-Fructose 6-phosphate (R00772, EC 5.3.1.8). Catalysed by mannose-6-phosphate isomerase: NCS57_00311200, NCS57_01072100.
  D-Glucosamine 6-phosphate => D-Fructose 6-phosphate. D-Glucosamine 6-phosphate + H2O <=> D-Fructose 6-phosphate + Ammonia (R00765, EC 3.5.99.6). Catalysed by glucosamine-6-phosphate deaminase: NCS57_00372200, NCS57_00394000.
  UDP-N-acetyl-alpha-D-glucosamine => Chitin. UDP-N-acetyl-alpha-D-glucosamine + Chitin <=> UDP + Chitin (R02335, EC 2.4.1.16). Catalysed by chitin synthase: NCS57_00056400, NCS57_00202500, NCS57_00748800, NCS57_00762900, NCS57_00852200, NCS57_01239500, NCS57_01239600, NCS57_01240900, NCS57_01312000, NCS57_01346600.
  Chitin => N-Acetyl-D-glucosamine. Chitin + H2O <=> N-Acetyl-D-glucosamine + Chitin (R01206, EC 3.2.1.14). Catalysed by chitinase: NCS57_00072200, NCS57_00130400, NCS57_00342500, NCS57_00646300, NCS57_00684100, NCS57_00711200, NCS57_00877500, NCS57_00987000, NCS57_01097800, NCS57_01175200, NCS57_01187700.
  N-Acetyl-D-glucosamine 6-phosphate => D-Glucosamine 6-phosphate. N-Acetyl-D-glucosamine 6-phosphate + H2O <=> D-Glucosamine 6-phosphate + Acetate (R02059, EC 3.5.1.25). Catalysed by N-acetylglucosamine-6-phosphate deacetylase: NCS57_00372600, NCS57_00394200.
  D-Glucosamine => D-Glucosamine 6-phosphate. ATP + D-Glucosamine <=> ADP + D-Glucosamine 6-phosphate (R01961, EC 2.7.1.1). Catalysed by hexokinase: NCS57_00099100, NCS57_00393900, NCS57_00399900.
  Chitin => Chitobiose. Chitin + H2O <=> Chitobiose + Chitin (R02334, EC 3.2.1.14). Catalysed by chitinase: NCS57_00072200, NCS57_00130400, NCS57_00342500, NCS57_00646300, NCS57_00684100, NCS57_00711200, NCS57_00877500, NCS57_00987000, NCS57_01097800, NCS57_01175200, NCS57_01187700.
  Chitobiose => N-Acetyl-D-glucosamine. Chitobiose + H2O <=> 2 N-Acetyl-D-glucosamine (R00022, EC 3.2.1.52). Catalysed by beta-N-acetylhexosaminidase: NCS57_00394300, NCS57_01394100; hexosaminidase: NCS57_00055300, NCS57_01218800.
  N-Acetylmuramic acid 6-phosphate <=> N-Acetyl-D-glucosamine 6-phosphate. (R)-Lactate + N-Acetyl-D-glucosamine 6-phosphate <=> N-Acetylmuramic acid 6-phosphate + H2O (R08555, EC 4.2.1.126). Catalysed by N-acetylmuramic acid 6-phosphate etherase: NCS57_00372400.
  alpha-D-Glucose 6-phosphate <=> beta-D-Fructose 6-phosphate (R02740, EC 5.3.1.9). Catalysed by glucose-6-phosphate isomerase: NCS57_01178000.
  alpha-D-Glucose 6-phosphate <=> D-Fructose 6-phosphate (R13199, EC 5.3.1.9). Catalysed by glucose-6-phosphate isomerase: NCS57_01178000.
  1,4-beta-D-Xylan => D-Xylose. D-Xylose + 1,4-beta-D-Xylan <=> 1,4-beta-D-Xylan + H2O (R01433, EC 3.2.1.37). Catalysed by xylan 1,4-beta-xylosidase: NCS57_00680400.
  Arabinan => L-Arabinose. Arabinan + H2O <=> Arabinan + L-Arabinose (R01762, EC 3.2.1.55). Catalysed by alpha-L-arabinofuranosidase: NCS57_00342800, NCS57_00662000, NCS57_01102400; non-reducing end alpha-L-arabinofuranosidase: NCS57_01009100.
  D-Fructose => D-Fructose 6-phosphate. ATP + D-Fructose <=> ADP + D-Fructose 6-phosphate (R00760, EC 2.7.1.1). Catalysed by hexokinase: NCS57_00099100, NCS57_00393900, NCS57_00399900.

This pathway is Amino sugar and nucleotide sugar metabolism - Fusarium keratoplasticum.
KEGG pathway fkr00520
Class: Metabolism > Glycan biosynthesis and metabolism

## Modules complete in this genome
  UDP-Glc biosynthesis, Glc => UDP-Glc (M00549)
  UDP-Gal biosynthesis, Gal => UDP-Gal (M00554)
  UDP-GlcNAc biosynthesis, eukaryotes, Fru-6P => UDP-GlcNAc (M00892)
  UDP-Galf biosynthesis, UDP-Glc => UDP-Galf (M01004)
  GDP-Man biosynthesis, Man => GDP-Man (M01015)
  GDP-Man biosynthesis, Fru-6P => GDP-Man (M01000)
